L-threonine biosynthesis in Flavobacterium johnsoniae UW101

Class: Amino-acid biosynthesis. Proteins placed by automatic annotation (unreviewed entries).

Sub-pathway: L-threonine from L-aspartate
Step 1 of 5: aspartate kinase (EC 2.7.2.4). Genes: Fjoh_0535 (A5FMJ7)
  L-aspartate + ATP = 4-phospho-L-aspartate + ADP [RHEA:23776]
Step 1 of 5: aspartate kinase (EC 2.7.2.4); homoserine dehydrogenase (EC 1.1.1.3). Genes: Fjoh_2575 (A5FGQ9), Fjoh_1494 (A5FJU6)
  L-aspartate + ATP = 4-phospho-L-aspartate + ADP [RHEA:23776]
  L-homoserine + NAD(+) = L-aspartate 4-semialdehyde + NADH + H(+) [RHEA:15757]
  L-homoserine + NADP(+) = L-aspartate 4-semialdehyde + NADPH + H(+) [RHEA:15761]
Step 2 of 5: aspartate-semialdehyde dehydrogenase (EC 1.2.1.11). Genes: asd (Fjoh_1320, A5FKA9)
  L-aspartate 4-semialdehyde + phosphate + NADP(+) = 4-phospho-L-aspartate + NADPH + H(+) [RHEA:24284]
Step 3 of 5: homoserine dehydrogenase (EC 1.1.1.3). Genes: Fjoh_1492 (A5FJU4)
  L-homoserine + NADP(+) = L-aspartate 4-semialdehyde + NADPH + H(+) [RHEA:15761]
Step 4 of 5: homoserine kinase (EC 2.7.1.39). Genes: thrB (Fjoh_2574, A5FGQ8)
  L-homoserine + ATP = O-phospho-L-homoserine + ADP + H(+) [RHEA:13985]
Step 5 of 5: threonine synthase (EC 4.2.3.1). Genes: Fjoh_2573 (A5FGS5)
  O-phospho-L-homoserine + H2O = L-threonine + phosphate [RHEA:10840]
